Organism: Oryza sativa Japonica Group
Source: MapMan bin assignment (MapMan store resource 541)

Genes assigned to this bin (2):
- LOC4350961 (vacuolar protein sorting-associated protein 26A)
- LOC4352271 (vacuolar protein sorting-associated protein 26A)

MapMan bin: Vesicle trafficking > retrograde trafficking > Retromer-mediated protein recycling > Retromer complex > component VPS26
Identifier: 22.2.4.1.3
Parent bin: Vesicle trafficking > retrograde trafficking > Retromer-mediated protein recycling > Retromer complex
